MapMan bin: Redox homeostasis > ascorbate-based redox regulation > ascorbate metabolism
Species: Citrus clementina
Database: MapMan bin assignment (PLAZA 5.0)
Identifier: 10.5.6
Parent bin: Redox homeostasis > ascorbate-based redox regulation
Child terms with annotated genes: Redox homeostasis > ascorbate-based redox regulation > ascorbate metabolism > L-galactose biosynthesis pathway (12); Redox homeostasis > ascorbate-based redox regulation > ascorbate metabolism > L-gulose and D-gluconorate biosynthesis pathways (3); Redox homeostasis > ascorbate-based redox regulation > ascorbate metabolism > ascorbate transporter (2)

Redox homeostasis > ascorbate-based redox regulation > ascorbate metabolism > L-galactose biosynthesis pathway (12):
- Ciclev10006605m.g
- Ciclev10006850m.g
- Ciclev10017881m.g
- LOC18032024 (L-galactono-1,4-lactone dehydrogenase, mitochondrial)
- LOC18035644 (L-galactose dehydrogenase)
- LOC18038372 (mannose-6-phosphate isomerase 1)
- LOC18039357 (probable mannose-1-phosphate guanylyltransferase 3)
- LOC18039804 (GDP-L-galactose phosphorylase 1)
- LOC18040776 (GDP-mannose 3,5-epimerase 1)
- LOC18044636 (probable mannose-1-phosphate guanylyltransferase 3)
- LOC18047033 (phosphomannomutase)
- LOC18055221 (GDP-L-galactose phosphorylase 2)

Redox homeostasis > ascorbate-based redox regulation > ascorbate metabolism > L-gulose and D-gluconorate biosynthesis pathways (3):
- LOC18044232 (probable L-gulonolactone oxidase 6)
- LOC18048829 (probable L-gulonolactone oxidase 6)
- LOC18055326 (L-gulonolactone oxidase 3)

Redox homeostasis > ascorbate-based redox regulation > ascorbate metabolism > ascorbate transporter (2):
LOC18045889, LOC18034364
